Glyoxylate cycle in Agrobacterium oryzihabitans

Class: Carbohydrate metabolism. Proteins placed by automatic annotation (unreviewed entries).

Sub-pathway: (S)-malate from isocitrate
Step 2 of 2: malate synthase (EC 2.3.3.9). Genes: glcB (G3A56_11380, A0A7L5BI68)
  glyoxylate + acetyl-CoA + H2O = (S)-malate + CoA + H(+) [RHEA:18181]
